Poly-(R)-3-hydroxybutanoate biosynthesis in Anaeromicrobium sediminis

Class: Biopolymer metabolism. Proteins placed by automatic annotation (unreviewed entries).

Other members. Genes: CCE28_12360 (A0A267MHC8), CCE28_12355 (A0A267MJ76)
